Organism: Drosophila melanogaster
Category: Metabolite Pathway / Metabolic

Summary
Ether lipids are typically glycerophospholipids where the glycerol backbone has lipids attached by both an ether bond at the sn-1 position and an acyl group at the sn-2 position. This pathway starts with dihydroxyacetone phosphate acyl ester which comes from glycerophospholipid metabolism. In the peroxisome, it reacts with a long chain alcohol, catalyzed by alkyldihydroxyacetonephosphate synthase, and forms an alkyl-glycerone 3-phosphate. Following this, the enzyme acylglycerone-phosphate reductase adds a hydrogen ion to the alkyl-glycerone 3-phosphate, forming a 1-alkyl-sn-glycerol 3-phosphate. Following this, a long-chain fatty acyl group is added, taken from a long-chain fatty acyl-CoA, and catalyzed by an acyltransferase to form a 2-acyl-1-alkyl-sn-glycero-3-phosphate. The phosphate is then removed in a reaction catalyzed by putative phosphatide phosphatase, forming 2-acyl-1-alkyl-sn-glycerol. This can then have a phosphoethanolamine group added by an ethanolaminephosphotransferase in the endoplasmic reticulum membrane, to form 2-acyl-1-alkyl-sn-glycero-3-phosphoethanolamine. This compound then is acted upon by a plasmanylethanolamine desaturase to form O-1-alk-1-enyl-2-acyl-sn-glycero-3-phosphoethanolamine. O-1-alk-1-enyl-2-acyl-sn-glycero-3-phosphoethanolamine can then react via phospholipase A2 to form a 1-alkenylglycerophosphoethanolamine, one of the end products of this pathway, or react via phospholipase D to form a 2-acyl-1-(1-alkenyl)-sn-glycero-3-phosphate, another end product of this pathway. It can also react reversibly using an ethanolaminephosphotransferase in the endoplasmic reticulum membrane to form or be formed from a 1-alkenyl-2-acylglycerol. Alternatively, the 2-acyl-1-alkyl-sn-glycerol can react with CDP-choline, catalyzed by a diacylglycerol cholinephosphotransferase, in order to form a 1-radyl-2-acyl-sn-glycero-3-phosphocholine. This can then react using phospholipase A2 as the enzyme to form a 1-organyl-2-lyso-sn-glycero-3-phosphocholine which can then react using lysophosphatidylcholine acyltransferase in the endoplasmic reticulum membrane to reform 1-radyl-2-acyl-sn-glycero-3-phosphocholine. Alternatively, it can react with the lysophosphatidylcholine acyltransferase to form 2-O-acetyl-1-O-hexadecyl-sn-glycero-3-phosphocholine, also known as platelet-activating factor, the final end product of this pathway. This platelet-activating factor can then interact with platelet-activating factor acetylhydrolase to reform 1-organyl-2-lyso-sn-glycero-3-phosphocholine.

Proteins
Alkyldihydroxyacetonephosphate synthase (Agps, Q9V778); FI05338p (CG33116, Q9VIU4); Putative phosphatidate phosphatase (wun, Q9V576); Platelet-activating factor acetylhydrolase IB subunit beta homolog (Paf-AHalpha, Q9VXP4); Lysophosphatidylcholine acyltransferase (LPCAT, Q0KHU5); FI07253p (sPLA2, Q6XPX3); Phospholipase (Pld, B7YZT5)

Metabolites
1-Alkenyl-2-acylglycerol; 1-Alkenylglycerophosphoethanolamine; 1-Alkyl-sn-glycerol 3-phosphate; 1-Organyl-2-lyso-sn-glycero-3-phosphocholine; 1-Radyl-2-acyl-sn-glycero-3-phosphocholine; 2-Acyl-1-(1-alkenyl)-sn-glycero-3-phosphate; 2-Acyl-1-alkyl-sn-glycero-3-phosphate; 2-Acyl-1-alkyl-sn-glycero-3-phosphoethanolamine; 2-Acyl-1-alkyl-sn-glycerol; 2-O-acetyl-1-O-hexadecyl-sn-glycero-3-phosphocholine; Acceptor; Acetic acid; Acetyl-CoA; Acyl-CoA; Alkyl-glycerone 3-phosphate; CDP-Choline; CDP-Ethanolamine; Carboxylate; Coenzyme A; Cytidine monophosphate; Dihydroxyacetone Phosphate Acyl Ester; Ethanolamine; Hydrogen Ion; Long-chain acid anion; Long-chain alcohol; NADP; NADPH; O-1-Alk-1-enyl-2-acyl-sn-glycero-3-phosphoethanolamine; Oxygen; Phosphate; Reduced acceptor; Water; long-chain fatty acyl-CoA

Reactions
1. Dihydroxyacetone Phosphate Acyl Ester + Long-chain alcohol => Long-chain acid anion + Alkyl-glycerone 3-phosphate; enzyme: Alkyldihydroxyacetonephosphate synthase (Agps); EC 2.5.1.26; in Peroxisome
2. Hydrogen Ion + NADPH + Alkyl-glycerone 3-phosphate => NADP + 1-Alkyl-sn-glycerol 3-phosphate; in Endoplasmic Reticulum
3. long-chain fatty acyl-CoA + 1-Alkyl-sn-glycerol 3-phosphate => Coenzyme A + 2-Acyl-1-alkyl-sn-glycero-3-phosphate
4. Water + 2-Acyl-1-alkyl-sn-glycero-3-phosphate => Phosphate + 2-Acyl-1-alkyl-sn-glycerol; enzyme: Phosphatidate phosphatase (wun); in Cell Membrane
5. 2-Acyl-1-alkyl-sn-glycerol + CDP-Choline => Cytidine monophosphate + 1-Radyl-2-acyl-sn-glycero-3-phosphocholine; EC 2.7.8.2; in Endoplasmic Reticulum
6. 1-Radyl-2-acyl-sn-glycero-3-phosphocholine + Water => Carboxylate + 1-Organyl-2-lyso-sn-glycero-3-phosphocholine; enzyme: FI07253p (sPLA2)
7. 1-Organyl-2-lyso-sn-glycero-3-phosphocholine + Acetyl-CoA => 2-O-acetyl-1-O-hexadecyl-sn-glycero-3-phosphocholine + Coenzyme A; enzyme: Lysophosphatidylcholine acyltransferase (LPCAT); in Endoplasmic Reticulum Membrane
8. Water + 2-O-acetyl-1-O-hexadecyl-sn-glycero-3-phosphocholine => Acetic acid + 1-Organyl-2-lyso-sn-glycero-3-phosphocholine; enzyme: Platelet-activating factor acetylhydrolase IB subunit beta homolog (Paf-AHalpha)
9. Acyl-CoA + 1-Organyl-2-lyso-sn-glycero-3-phosphocholine => 1-Radyl-2-acyl-sn-glycero-3-phosphocholine + Coenzyme A; enzyme: Lysophosphatidylcholine acyltransferase (LPCAT); EC 2.3.1.23; in Endoplasmic Reticulum Membrane
10. 2-Acyl-1-alkyl-sn-glycerol + CDP-Ethanolamine => 2-Acyl-1-alkyl-sn-glycero-3-phosphoethanolamine + Cytidine monophosphate; enzyme: FI05338p (CG33116); in Endoplasmic Reticulum Membrane
11. Reduced acceptor + 2-Acyl-1-alkyl-sn-glycero-3-phosphoethanolamine + Oxygen => Acceptor + 2 Water + O-1-Alk-1-enyl-2-acyl-sn-glycero-3-phosphoethanolamine; EC 1.14.99.19
12. Water + O-1-Alk-1-enyl-2-acyl-sn-glycero-3-phosphoethanolamine => 1-Alkenylglycerophosphoethanolamine + Carboxylate; enzyme: FI07253p (sPLA2); EC 3.1.1.4
13. Cytidine monophosphate + O-1-Alk-1-enyl-2-acyl-sn-glycero-3-phosphoethanolamine <=> 1-Alkenyl-2-acylglycerol + CDP-Ethanolamine; enzyme: FI05338p (CG33116)
14. Water + O-1-Alk-1-enyl-2-acyl-sn-glycero-3-phosphoethanolamine => 2-Acyl-1-(1-alkenyl)-sn-glycero-3-phosphate + Ethanolamine; enzyme: Phospholipase (Pld); EC 3.1.4.4; in Cytoplasm

Linked pathways
Glycerophospholipid metabolism via Dihydroxyacetone Phosphate Acyl Ester

References
PMID 11275267, PMID 11015622, PMID 15788404, PMID 10731132, PMID 12537572, PMID 12537569, PMID 8985246

Pathway: Ether Lipid Metabolism (SMP0121068, PW122337)